(S)-allantoin degradation in Emergomyces pasteurianus Ep9510

Class: Nitrogen metabolism. Proteins placed by automatic annotation (unreviewed entries).

Other members. Genes: AJ78_07972 (A0A1J9Q4N3)
